MapMan bin: Cell wall organisation > callose > callose synthase
Species: Spirodela polyrhiza
Database: MapMan bin assignment (MapMan store resource 545)
Identifier: 21.7.1
Parent bin: Cell wall organisation > callose

Genes assigned to this bin (8):
spipo28g0010600 spipo26g0024600 spipo3g0080300 spipo14g0025400 spipo16g0026500 spipo8g0070900 spipo19g0037100 spipo17g0034000
